Organism: Rossellomorea aquimaris. Proteins placed by automatic annotation (unreviewed entries).

Member. Genes: BHE18_12305 (A0A1J6VXD9)
  C-terminal L-cysteinyl-[HypE protein] + carbamoyl phosphate + ATP + H2O = C-terminal S-carboxamide-L-cysteinyl-[HypE protein] + AMP + phosphate + diphosphate + H(+) [RHEA:55636]

Pathway: [NiFe] hydrogenase maturation (protein modification) in Rossellomorea aquimaris.
